Cell cycle organisation > germline development > embryogenesis > regulatory factor (GCD1)
Lupinus albus, MapMan bin assignment (PLAZA 5.0)

Identifier: 13.7.4.3
Parent bin: Cell cycle organisation > germline development > embryogenesis

Genes assigned to this bin (1):
- Lalb_Chr18g0052141
